L-serine biosynthesis in Frisingicoccus caecimuris

Class: Amino-acid biosynthesis. Proteins placed by automatic annotation (unreviewed entries).

Sub-pathway: L-serine from 3-phospho-D-glycerate
Step 2 of 3: phosphoserine transaminase (EC 2.6.1.52). Genes: serC (EV212_10555, A0A4R2LX39)
  O-phospho-L-serine + 2-oxoglutarate = 3-phosphooxypyruvate + L-glutamate [RHEA:14329]
  4-(phosphooxy)-L-threonine + 2-oxoglutarate = (R)-3-hydroxy-2-oxo-4-phosphooxybutanoate + L-glutamate [RHEA:16573]
